Styrene degradation - Desulfatibacillum aliphaticivorans
KEGG pathway dal00643
Organism: Desulfatibacillum aliphaticivorans (Prokaryotes > Bacteria > Thermodesulfobacteriota > Desulfatibacillum)
The steps and any description are KEGG's general ones. This genome's genes are matched to them by orthology.
Class: Metabolism > Xenobiotics biodegradation and metabolism

[Reactions]
* Acrylic acid => Propenoyl-CoA. Acetyl-CoA + Acrylic acid <=> Acetate + Propenoyl-CoA (R05509, EC 2.8.3.12). Catalysed by glutaconate CoA-transferase, subunit A: Dalk_0060, Dalk_2103; glutaconate CoA-transferase, subunit B: Dalk_0061, Dalk_2102.
* Acrylamide => Acrylic acid. Acrylic acid + Ammonia <=> Acrylamide + H2O (R05551, EC 3.5.1.4). Catalysed by amidase: Dalk_0731.
* 2-Phenylacetamide => Phenylacetic acid. 2-Phenylacetamide + H2O <=> Phenylacetic acid + Ammonia (R02540, EC 3.5.1.4). Catalysed by amidase: Dalk_0731.
